External stimuli response > pathogen > defense mechanisms > systemic acquired resistance (SAR) > regulatory protein (SNI1)
Sorghum bicolor, MapMan bin assignment (PLAZA 5.0)

Identifier: 26.9.3.1.3
Parent bin: External stimuli response > pathogen > defense mechanisms > systemic acquired resistance (SAR)

Genes assigned to this bin (1):
- LOC8077635 (negative regulator of systemic acquired resistance SNI1)
